# Coenzyme metabolism > pyridoxalphosphate biosynthesis > salvage biosynthetic pathway > pyridoxal kinase (SNO1/SOS4)

Organism: Salvia bowleyana
Source: MapMan bin assignment (PLAZA 5.0)

Genes assigned to this bin (1):
- SalBow3G0445

Identifier: 7.7.2.1
Parent bin: Coenzyme metabolism > pyridoxalphosphate biosynthesis > salvage biosynthetic pathway
